# One carbon pool by folate - Mus caroli (Ryukyu mouse)
KEGG pathway mcal00670
Organism: Mus caroli (Ryukyu mouse) (Eukaryotes > Animals > Mammals > Rodents)
Projected from a reference pathway through KEGG orthologs, so not all of it need apply to this organism.
Class: Metabolism > Metabolism of cofactors and vitamins

## C1-unit interconversion, eukaryotes (module M00141, complete in this genome)
1) Tetrahydrofolate <=> 5,10-Methylenetetrahydrofolate. 5,10-Methylenetetrahydrofolate + Glycine + H2O <=> Tetrahydrofolate + L-Serine (R00945, EC 2.1.2.1). Catalysed by glycine hydroxymethyltransferase: Shmt2 (110302965), Shmt1 (110305224).
2) 5,10-Methylenetetrahydrofolate <=> 5,10-Methenyltetrahydrofolate. 5,10-Methylenetetrahydrofolate + NADP+ <=> 5,10-Methenyltetrahydrofolate + NADPH (R01220, EC 1.5.1.5). Catalysed by methylenetetrahydrofolate dehydrogenase (NADP+) / methenyltetrahydrofolate cyclohydrolase / formyltetrahydrofolate synthetase: Mthfd1 (110306712). Alternatively: 5,10-Methylenetetrahydrofolate + NAD+ <=> 5,10-Methenyltetrahydrofolate + NADH (R01218, EC 1.5.1.15). Catalysed by methylenetetrahydrofolate dehydrogenase(NAD+) / 5,10-methenyltetrahydrofolate cyclohydrolase: Mthfd2l (110294891), Mthfd2 (110296265).
3) 5,10-Methenyltetrahydrofolate <=> 10-Formyltetrahydrofolate. 5,10-Methenyltetrahydrofolate + H2O <=> 10-Formyltetrahydrofolate + H+ (R01655, EC 3.5.4.9). Catalysed by methylenetetrahydrofolate dehydrogenase (NADP+) / methenyltetrahydrofolate cyclohydrolase / formyltetrahydrofolate synthetase: Mthfd1; methylenetetrahydrofolate dehydrogenase(NAD+) / 5,10-methenyltetrahydrofolate cyclohydrolase: Mthfd2l, Mthfd2.
4) 10-Formyltetrahydrofolate <=> Tetrahydrofolate. Tetrahydrofolate + Formate + ATP <=> ADP + Orthophosphate + 10-Formyltetrahydrofolate (R00943, EC 6.3.4.3). Catalysed by methylenetetrahydrofolate dehydrogenase (NADP+) / methenyltetrahydrofolate cyclohydrolase / formyltetrahydrofolate synthetase: Mthfd1; monofunctional C1-tetrahydrofolate synthase, mitochondrial: Mthfd1l (110302870).

## Methionine degradation (module M00035, complete in this genome)
1) L-Methionine => S-Adenosyl-L-methionine. Orthophosphate + Diphosphate + S-Adenosyl-L-methionine <=> ATP + L-Methionine + H2O (R00177, EC 2.5.1.6). Catalysed by S-adenosylmethionine synthetase: Mat2a (110296077), Mat2b (110304835), Mat1a (110309359).
2) S-Adenosyl-L-methionine => S-Adenosyl-L-homocysteine. S-Adenosyl-L-methionine + DNA cytosine <=> S-Adenosyl-L-homocysteine + 5-Methylcytosine in DNA (R04858, EC 2.1.1.37). Catalysed by DNA (cytosine-5)-methyltransferase 1: Dnmt1 (110301618); DNA (cytosine-5)-methyltransferase 3: Dnmt3a (110307282).
3) S-Adenosyl-L-homocysteine => L-Homocysteine. S-Adenosyl-L-homocysteine + H2O <=> Adenosine + L-Homocysteine (R00192, EC 3.13.2.1). Catalysed by adenosylhomocysteinase: Ahcyl1 (110291495), Ahcyl2 (110296057), Ahcy (110310978).
4) L-Serine + L-Homocysteine => L-Cystathionine. L-Serine + L-Homocysteine <=> L-Cystathionine + H2O (R01290, EC 4.2.1.22). Catalysed by cystathionine beta-synthase: Cbs (110312342).

## Betaine biosynthesis, choline => betaine (module M00555, complete in this genome)
1) Choline => Betaine aldehyde. Choline + Acceptor <=> Betaine aldehyde + Reduced acceptor (R01025, EC 1.1.99.1). Catalysed by choline dehydrogenase: Chdh (110309494).
2) Betaine aldehyde => Betaine. Betaine aldehyde + NAD+ + H2O <=> Betaine + NADH + 2 H+ (R02565, EC 1.2.1.8). Catalysed by aldehyde dehydrogenase family 7 member A1: Aldh7a1 (110285158). Alternatively: Betaine aldehyde + NADP+ + H2O <=> Betaine + NADPH + 2 H+ (R02566, EC 1.2.1.8). Catalysed by aldehyde dehydrogenase family 7 member A1: Aldh7a1.

## Betaine metabolism, animals, betaine => glycine (module M00974, complete in this genome)
1) Betaine => N,N-Dimethylglycine. Betaine + L-Homocysteine <=> N,N-Dimethylglycine + L-Methionine (R02821, EC 2.1.1.5). Catalysed by betaine-homocysteine S-methyltransferase: Bhmt (110307549).
2) N,N-Dimethylglycine => Sarcosine. N,N-Dimethylglycine + Tetrahydrofolate + Electron-transferring flavoprotein <=> Sarcosine + 5,10-Methylenetetrahydrofolate + Reduced electron-transferring flavoprotein (R01565, EC 1.5.8.4). Catalysed by dimethylglycine dehydrogenase: Dmgdh (110307602).
3) Sarcosine => Glycine. Sarcosine + Tetrahydrofolate + Electron-transferring flavoprotein <=> Glycine + 5,10-Methylenetetrahydrofolate + Reduced electron-transferring flavoprotein (R00611, EC 1.5.8.3). Catalysed by sarcosine dehydrogenase: Sardh (110310298).

## Further reactions
- L-Cystathionine => L-Cysteine. L-Cystathionine + H2O <=> L-Cysteine + Ammonia + 2-Oxobutanoate (R01001, EC 4.4.1.1). Catalysed by cystathionine gamma-lyase: Cth (110291304).
- 5-Methyltetrahydrofolate <=> Tetrahydrofolate. 5-Methyltetrahydrofolate + L-Homocysteine <=> Tetrahydrofolate + L-Methionine (R00946, EC 2.1.1.13). Catalysed by 5-methyltetrahydrofolate--homocysteine methyltransferase: Mtr (110307980).
- Tetrahydrofolate <=> 5,10-Methylenetetrahydrofolate. [Protein]-S8-aminomethyldihydrolipoyllysine + Tetrahydrofolate <=> Dihydrolipoylprotein + 5,10-Methylenetetrahydrofolate + Ammonia (R04125, EC 2.1.2.10). Catalysed by glycine cleavage system T protein (aminomethyltransferase): Amt (110301293).
- 5,10-Methylenetetrahydrofolate => 5-Methyltetrahydrofolate. 5-Methyltetrahydrofolate + NADP+ <=> 5,10-Methylenetetrahydrofolate + NADPH + H+ (R01224, EC 1.5.1.53). Catalysed by methylenetetrahydrofolate reductase (NADPH): Mthfr (110293543).
- 5,10-Methylenetetrahydrofolate <=> Dihydrofolate. dUMP + 5,10-Methylenetetrahydrofolate <=> Dihydrofolate + dTMP (R02101, EC 2.1.1.45). Catalysed by thymidylate synthase: Tyms (110294576).
- Dihydrofolate <=> Tetrahydrofolate. Tetrahydrofolate + NAD+ <=> Dihydrofolate + NADH + H+ (R00936, EC 1.5.1.3). Catalysed by dihydrofolate reductase: Dhfr (110308317).
- Dihydrofolate <=> Tetrahydrofolate. Tetrahydrofolate + NADP+ <=> Dihydrofolate + NADPH + H+ (R00939, EC 1.5.1.3). Catalysed by dihydrofolate reductase: Dhfr.
- 5,10-Methenyltetrahydrofolate => Folinic acid. Folinic acid <=> 5,10-Methenyltetrahydrofolate + H2O (R02300, EC 2.1.2.10). Catalysed by glycine cleavage system T protein (aminomethyltransferase): Amt.
- Folinic acid => 5,10-Methenyltetrahydrofolate. ATP + Folinic acid + H+ <=> ADP + Orthophosphate + 5,10-Methenyltetrahydrofolate (R02301, EC 6.3.3.2). Catalysed by 5-formyltetrahydrofolate cyclo-ligase: Mthfs (110301624).
- 5,10-Methenyltetrahydrofolate <=> 5-Formiminotetrahydrofolate. 5-Formiminotetrahydrofolate + H+ <=> 5,10-Methenyltetrahydrofolate + Ammonia (R02302, EC 4.3.1.4). Catalysed by glutamate formiminotransferase / formiminotetrahydrofolate cyclodeaminase: Ftcd (110303041).
- 5-Formiminotetrahydrofolate <=> Tetrahydrofolate. 5-Formiminotetrahydrofolate + L-Glutamate <=> Tetrahydrofolate + N-Formimino-L-glutamate (R02287, EC 2.1.2.5). Catalysed by glutamate formiminotransferase / formiminotetrahydrofolate cyclodeaminase: Ftcd.
- 5,10-Methenyltetrahydrofolate => Tetrahydrofolate. 5'-Phosphoribosylglycinamide + 5,10-Methenyltetrahydrofolate + H2O <=> 5'-Phosphoribosyl-N-formylglycinamide + Tetrahydrofolate (R04326, EC 2.1.2.2). Catalysed by phosphoribosylamine--glycine ligase / phosphoribosylglycinamide formyltransferase / phosphoribosylformylglycinamidine cyclo-ligase: Gart (110311510).
- Folinic acid => Tetrahydrofolate. Folinic acid + L-Glutamate <=> Tetrahydrofolate + N-Formyl-L-glutamate (R03189, EC 2.1.2.5). Catalysed by glutamate formiminotransferase / formiminotetrahydrofolate cyclodeaminase: Ftcd.
- 10-Formyltetrahydrofolate => Tetrahydrofolate. 10-Formyltetrahydrofolate + NADP+ + H2O <=> Tetrahydrofolate + CO2 + NADPH + H+ (R00941, EC 1.5.1.6). Catalysed by formyltetrahydrofolate dehydrogenase: Aldh1l1 (110295709), Aldh1l2 (110303271).
- 10-Formyltetrahydrofolate <=> Tetrahydrofolate. 10-Formyltetrahydrofolate + 5'-Phosphoribosylglycinamide <=> Tetrahydrofolate + 5'-Phosphoribosyl-N-formylglycinamide (R04325, EC 2.1.2.2). Catalysed by phosphoribosylamine--glycine ligase / phosphoribosylglycinamide formyltransferase / phosphoribosylformylglycinamidine cyclo-ligase: Gart.
- 10-Formyltetrahydrofolate <=> Tetrahydrofolate. 10-Formyltetrahydrofolate + 1-(5'-Phosphoribosyl)-5-amino-4-imidazolecarboxamide <=> Tetrahydrofolate + 1-(5'-Phosphoribosyl)-5-formamido-4-imidazolecarboxamide (R04560, EC 2.1.2.3). Catalysed by phosphoribosylaminoimidazolecarboxamide formyltransferase / IMP cyclohydrolase: Atic (110291055).
- Glycine + S-Adenosyl-L-methionine => Sarcosine + S-Adenosyl-L-homocysteine. S-Adenosyl-L-methionine + Glycine <=> S-Adenosyl-L-homocysteine + Sarcosine (R00367, EC 2.1.1.20). Catalysed by glycine N-methyltransferase: Gnmt (110284012).
- L-Homocysteine => L-Methionine. S-Methyl-L-methionine + L-Homocysteine <=> 2 L-Methionine (R11063, EC 2.1.1.10). Catalysed by homocysteine S-methyltransferase: Bhmt2 (110307603).
- Folate => Tetrahydrofolate. Tetrahydrofolate + 2 NAD+ <=> Folate + 2 NADH + 2 H+ (R00937, EC 1.5.1.3). Catalysed by dihydrofolate reductase: Dhfr.
- Folate => Tetrahydrofolate. Tetrahydrofolate + 2 NADP+ <=> Folate + 2 NADPH + 2 H+ (R00940, EC 1.5.1.3). Catalysed by dihydrofolate reductase: Dhfr.
- Folate <=> Dihydrofolate. Dihydrofolate + NAD+ <=> Folate + NADH + H+ (R02235, EC 1.5.1.3). Catalysed by dihydrofolate reductase: Dhfr.
- Folate <=> Dihydrofolate. Dihydrofolate + NADP+ <=> Folate + NADPH + H+ (R02236, EC 1.5.1.3). Catalysed by dihydrofolate reductase: Dhfr.

## Other genes on the map
- Gldc (110285360): glycine dehydrogenase (decarboxylating), mitochondrial [K00281; EC 1.4.4.2]
- Dld (110306906): dihydrolipoyl dehydrogenase, mitochondrial [K00382; EC 1.8.1.4]
- Gcsh (110300227): glycine cleavage system H protein, mitochondrial [K02437]

## Modules complete in this genome
- Methionine degradation (M00035)
- C1-unit interconversion, eukaryotes (M00141)
- Cysteine biosynthesis, homocysteine + serine => cysteine (M00338)
- Betaine biosynthesis, choline => betaine (M00555)
- Glycine cleavage system (M00621)
- Betaine metabolism, animals, betaine => glycine (M00974)
